One subsystem of 2739433.3 (emmamglass/ProbioticsAndWomensHealth), a genome-scale metabolic model of Erythrobacter mangrovi: 13 reactions and 9 genes.
The model file names no subsystems; reactions are grouped by the subsystem or pathway that their identifiers have in BiGG, VMH, KEGG or MetaCyc, so a group may be only a fragment of its pathway.
Identifiers like rsk:RSKD131_0231 are KEGG genes, often of other species, which seem to stand in for this genome's matching genes.

reaction | equation | compartment | EC | gene rule | PMID
2.7.1.35 (Plastidal) | Pyridoxol + ATP <-> Pyridoxine phosphate + ADP + H+ | cytosol | 2.7.1.-, 2.7.1.35 | rsk:RSKD131_0231 | -
1.4.3.5 (Plastidal) | O2 + Pyridoxine phosphate -> Pyridoxal phosphate + H2O2 | cytosol | 1.4.3.5 | emv:HQR01_05950 | -
Rxnbwi-11.D | Pyridoxal + ATP <-> Pyridoxal phosphate + ADP + H+ | cytosol | 2.7.1.35 | rsk:RSKD131_0231 | -
2.7.1.35 (Plastidal) | PM + ATP <-> Pyridoxamine phosphate + ADP + H+ | cytosol | 2.7.1.35 | rsk:RSKD131_0231 | -
1.4.3.5 (Plastidal) | H2O + O2 + Pyridoxamine phosphate -> NH3 + Pyridoxal phosphate + H2O2 | cytosol | 1.4.3.5 | emv:HQR01_05950 | -
NAD-dependent threonine 4-phosphate dehydrogenase | 4-(Phosphonooxy)-threonine + NAD <-> 2-Amino-3-oxo-4-phosphonooxybutyrate + NADH + H+ | cytosol | 1.1.1.262 | rhj:HZY79_12550 or emv:HQR01_02545 | -
rxn05116 | H+ + 2-Amino-3-oxo-4-phosphonooxybutyrate -> CO2 + 3-Amino-2-oxopropyl phosphate | cytosol | - | rhj:HZY79_12550 or emv:HQR01_02545 | -
pyridoxine 5'-phosphate synthase | 3-Amino-2-oxopropyl phosphate + 1-deoxy-D-xylulose5-phosphate -> 2 H2O + Phosphate + H+ + Pyridoxine phosphate | cytosol | 2.6.99.2 | emv:HQR01_00310 | -
Pyridoxine:oxygen oxidoreductase (deaminating) | O2 + Pyridoxol -> H2O2 + Pyridoxal | cytosol | 1.1.3.12, 1.4.3.5 | emv:HQR01_05950 | -
PYRIDOXINE-4-DEHYDROGENASE-RXN | NADP + Pyridoxol <-> NADPH + H+ + Pyridoxal | cytosol | 1.1.1.65 | rru:Rru_A1059 or bur:Bcep18194_B2855 | -
Pyridoxamine:oxygen oxidoreductase (deaminating) | PM + H2O + O2 -> NH3 + H2O2 + Pyridoxal | cytosol | 1.4.3.5 | emv:HQR01_05950 | -
O-Phospho-4-hydroxy-L-threonine:2-oxoglutarate aminotransferase | 4-(Phosphonooxy)-threonine + 2-Oxoglutarate <-> 2-Oxo-3-hydroxy-4-phosphobutanoate + L-Glutamate | cytosol | 2.6.1.52 | emv:HQR01_01195 | -
O-Phospho-4-hydroxy-L-threonine phospho-lyase (adding water) | H2O + 4-(Phosphonooxy)-threonine -> 4-Hydroxy-L-threonine + Phosphate | cytosol | 4.2.3.1 | emv:HQR01_00265 | -

Genes: rsk:RSKD131_0231, emv:HQR01_00310, rhj:HZY79_12550, emv:HQR01_02545, emv:HQR01_05950, emv:HQR01_01195, rru:Rru_A1059, bur:Bcep18194_B2855, emv:HQR01_00265

Subsystem: Vitamin B6 metabolism